A KEGG organism pathway
Organism: Rhizobium phaseoli (Prokaryotes > Bacteria > Alphaproteobacteria > Rhizobium)
Projected from a reference pathway through KEGG orthologs, so not all of it need apply to this organism.

[Reaction sequence 1 (genes listed for only part of it)]
1) Chorismate <=> 4-Hydroxybenzoate. Reaction R01302. No gene is listed for this step.
2) 4-Hydroxybenzoate + all-trans-Polyprenyl diphosphate => 4-Hydroxy-3-polyprenylbenzoate. all-trans-Polyprenyl diphosphate + 4-Hydroxybenzoate <=> 4-Hydroxy-3-polyprenylbenzoate + Diphosphate (R05000, EC 2.5.1.39). Catalysed by 4-hydroxybenzoate polyprenyltransferase: AMC79_CH00923.
3) 4-Hydroxy-3-polyprenylbenzoate => 2-Polyprenylphenol. Reaction R04985. No gene is listed for this step.
4) 2-Polyprenylphenol => 2-Polyprenyl-6-hydroxyphenol. Reaction R08768. No gene is listed for this step.
5) 2-Polyprenyl-6-hydroxyphenol => 2-Polyprenyl-6-methoxyphenol. 2-Polyprenyl-6-hydroxyphenol + S-Adenosyl-L-methionine <=> 2-Polyprenyl-6-methoxyphenol + S-Adenosyl-L-homocysteine (R08769, EC 2.1.1.222). Catalysed by 2-polyprenyl-6-hydroxyphenyl methylase / 3-demethylubiquinone-9 3-methyltransferase: ubiG (AMC79_CH03960).
6) 2-Polyprenyl-6-methoxyphenol => 2-Methoxy-6-all-trans-polyprenyl-1,4-benzoquinol. 2-Polyprenyl-6-methoxyphenol + Oxygen <=> 2-Methoxy-6-all-trans-polyprenyl-1,4-benzoquinol + H2O (R12658, EC 1.14.13.-). Catalysed by 2-octaprenyl-6-methoxyphenol hydroxylase: AMC79_CH04193, AMC79_CH02153.
7) 2-Methoxy-6-all-trans-polyprenyl-1,4-benzoquinol => 5-Methoxy-2-methyl-3-(all-trans-polyprenyl)benzene-1,4-diol. S-Adenosyl-L-methionine + 2-Methoxy-6-all-trans-polyprenyl-1,4-benzoquinol <=> S-Adenosyl-L-homocysteine + 5-Methoxy-2-methyl-3-(all-trans-polyprenyl)benzene-1,4-diol (R09737, EC 2.1.1.201). Catalysed by demethylmenaquinone methyltransferase / 2-methoxy-6-polyprenyl-1,4-benzoquinol methylase: ubiE (AMC79_CH00395).
8) 5-Methoxy-2-methyl-3-(all-trans-polyprenyl)benzene-1,4-diol => 3-Demethylubiquinol. 5-Methoxy-2-methyl-3-(all-trans-polyprenyl)benzene-1,4-diol + Reduced acceptor + Oxygen <=> 3-Demethylubiquinol + Acceptor + H2O (R12067, EC 1.14.99.60). Catalysed by 3-demethoxyubiquinol 3-hydroxylase: AMC79_CH02728.
9) 3-Demethylubiquinol => Ubiquinol. S-Adenosyl-L-methionine + 3-Demethylubiquinol <=> S-Adenosyl-L-homocysteine + Ubiquinol (R12657, EC 2.1.1.64). Catalysed by 2-polyprenyl-6-hydroxyphenyl methylase / 3-demethylubiquinone-9 3-methyltransferase: ubiG.

[Further reactions]
Demethylmenaquinol => Menaquinol. Demethylmenaquinol + S-Adenosyl-L-methionine <=> Menaquinol + S-Adenosyl-L-homocysteine (R09736, EC 2.1.1.163). Catalysed by demethylmenaquinone methyltransferase / 2-methoxy-6-polyprenyl-1,4-benzoquinol methylase: ubiE.
Phylloquinone => Phylloquinol. Phylloquinone + NADH + H+ <=> Phylloquinol + NAD+ (R03816, EC 1.6.5.2). Catalysed by NAD(P)H dehydrogenase (quinone): AMC79_PD00777, AMC79_CH02923.
Links 2-Polyprenyl-3-methyl-6-methoxy-1,4-benzoquinone and 2-Polyprenyl-3-methyl-5-hydroxy-6-methoxy-1,4-benzoquinone. 2-Polyprenyl-3-methyl-6-methoxy-1,4-benzoquinone + Reduced acceptor + Oxygen <=> 2-Polyprenyl-3-methyl-5-hydroxy-6-methoxy-1,4-benzoquinone + Acceptor + H2O (R08775, EC 1.14.13.-). Catalysed by 3-demethoxyubiquinol 3-hydroxylase: AMC79_CH02728.
Menaquinone => Menaquinol. Menaquinone + H+ + NADH <=> Menaquinol + NAD+ (R02964, EC 1.6.5.2). Catalysed by NAD(P)H dehydrogenase (quinone): AMC79_PD00777, AMC79_CH02923.
3-(4-Hydroxyphenyl)pyruvate => Homogentisate. 3-(4-Hydroxyphenyl)pyruvate + Oxygen <=> Homogentisate + CO2 (R02521, EC 1.13.11.27). Catalysed by 4-hydroxyphenylpyruvate dioxygenase: AMC79_CH01799.
2-Polyprenyl-6-methoxyphenol + Oxygen <=> 2-Polyprenyl-6-methoxy-1,4-benzoquinone + H2O (R08773, EC 1.14.13.-). Catalysed by 2-octaprenyl-6-methoxyphenol hydroxylase: AMC79_CH04193, AMC79_CH02153.
2-Polyprenyl-6-methoxy-1,4-benzoquinone + S-Adenosyl-L-methionine <=> 2-Polyprenyl-3-methyl-6-methoxy-1,4-benzoquinone + S-Adenosyl-L-homocysteine (R08774). Catalysed by demethylmenaquinone methyltransferase / 2-methoxy-6-polyprenyl-1,4-benzoquinol methylase: ubiE.

The pathway described above: Ubiquinone and other terpenoid-quinone biosynthesis - Rhizobium phaseoli
KEGG pathway rpha00130
Class: Metabolism > Metabolism of cofactors and vitamins
